EMBL GEMs Anaerocolumna aminovalerica DSM 1283: Threonine and Lysine Metabolism
Organism: Anaerocolumna aminovalerica DSM 1283
12 reactions and 12 genes.
The model file names no subsystems; reactions are grouped by the subsystem or pathway that their identifiers have in BiGG, VMH, KEGG or MetaCyc, so a group may be only a fragment of its pathway.

- L-Aspartate + ATP <-> 4-Phospho-L-aspartate + ADP in the cytosol. Aspartate kinase (EC 2.7.2.4), encoded by WP_091687684.1.
- L-Allo-threonine + NADP+ <-> L-2-Amino-3-oxobutanoate + H+ + NADPH in the cytosol. L-allo-threonine dehydrogenase (EC 1.1.1.381), no gene assigned.
- L-Homoserine + NADP+ <-> L-Aspartate 4-semialdehyde + H+ + NADPH in the cytosol. Homoserine dehydrogenase (NADPH) (EC 1.1.1.3), encoded by WP_091687686.1.
- L-Aspartate 4-semialdehyde + Pyruvate -> 2,3-Dihydrodipicolinate + H+ + 2 H2O in the cytosol. Dihydrodipicolinate synthase, encoded by WP_091684105.1 or WP_091684740.1.
- 2,3-Dihydrodipicolinate + H+ + NADPH -> NADP+ + 2,3,4,5-Tetrahydrodipicolinate in the cytosol. Dihydrodipicolinate reductase (NADPH) (EC 1.3.1.26), encoded by WP_091684104.1.
- H2O + Succinyl-CoA + 2,3,4,5-Tetrahydrodipicolinate -> CoA + N-Succinyl-2-L-amino-6-oxoheptanedioate in the cytosol. Tetrahydrodipicolinate succinylase (EC 2.3.1.117), encoded by WP_091684988.1.
- 2-Oxoglutarate + N-Succinyl-LL-2,6-diaminoheptanedioate <-> L-Glutamate + N-Succinyl-2-L-amino-6-oxoheptanedioate in the cytosol. Succinyldiaminopimelate transaminase (EC 2.6.1.17), encoded by WP_091685880.1.
- H2O + N-Succinyl-LL-2,6-diaminoheptanedioate -> LL-2,6-Diaminoheptanedioate + Succinate in the cytosol. Succinyl-diaminopimelate desuccinylase (EC 3.5.1.18), encoded by WP_091685390.1.
- LL-2,6-Diaminoheptanedioate <-> Meso-2,6-Diaminoheptanedioate in the cytosol. Diaminopimelate epimerase (EC 5.1.1.7), encoded by WP_091683905.1.
- Meso-2,6-Diaminoheptanedioate + H+ -> CO2 + L-Lysine in the cytosol. Diaminopimelate decarboxylase (EC 4.1.1.20), encoded by WP_091685016.1.
- H+ + L-Lysine -> 1,5-Diaminopentane + CO2 in the cytosol. Lysine decarboxylase (EC 4.1.1.18), encoded by WP_091684512.1.
- H2O + O-Phospho-L-homoserine -> Phosphate + L-Threonine in the cytosol. Threonine synthase (EC 4.2.3.1), encoded by WP_091685607.1.